Organism: Aminomonas paucivorans DSM 12260. Proteins placed by automatic annotation (unreviewed entries).

Sub-pathway: phenylpyruvate from prephenate
Step 1 of 1: prephenate dehydratase (EC 4.2.1.51); chorismate mutase (EC 5.4.99.5). Genes: Apau_1755 (E3CV84)
  prephenate + H(+) = 3-phenylpyruvate + CO2 + H2O [RHEA:21648]
  chorismate = prephenate [RHEA:13897]

Pathway: L-phenylalanine biosynthesis (amino-acid biosynthesis) in Aminomonas paucivorans DSM 12260.
